Organism: Prasinoderma coloniale
Source: MapMan bin assignment (PLAZA 5.0)

Genes assigned to this bin (1):
- PRCOL_00005227

MapMan bin: Vesicle trafficking > Golgi-ER retrograde trafficking > Coat protein I (COPI) coatomer machinery > coat protein complex > subunit alpha
Identifier: 22.2.1.1.1
Parent bin: Vesicle trafficking > Golgi-ER retrograde trafficking > Coat protein I (COPI) coatomer machinery > coat protein complex
